# DNA damage response > nucleotide excision repair (NER) > global genome nucleotide excision repair (GG-NER) > DNA repair protein (XPC)

Organism: Lactuca sativa
Source: MapMan bin assignment (PLAZA 5.0)

Genes assigned to this bin (1):
- Lsat_1_v5_gn_2_69340

Identifier: 14.6.1.2
Parent bin: DNA damage response > nucleotide excision repair (NER) > global genome nucleotide excision repair (GG-NER)
